Organism: Danio rerio

Receptors in cell-cell communication lists:
- rxfp1: listed by CellChatDB; RLN signalling; secreted signaling; KEGG: mmu04080
- rxfp2a: listed by CellChatDB; RLN signalling; secreted signaling; KEGG: mmu04080
- rxfp2b: listed by CellChatDB; RLN signalling; secreted signaling; KEGG: mmu04080
- rxfp3: listed by CellChatDB; RLN signalling; secreted signaling; KEGG: mmu04080

Ligand: insl5b